Organism: Secundilactobacillus silagei JCM 19001. Proteins placed by automatic annotation (unreviewed entries).

Member: glucosamine-1-phosphate N-acetyltransferase (EC 2.3.1.157); UDP-N-acetylglucosamine diphosphorylase (EC 2.7.7.23). Genes: glmU (IWT126_02353, A0A1Z5IKW5)
  alpha-D-glucosamine 1-phosphate + acetyl-CoA = N-acetyl-alpha-D-glucosamine 1-phosphate + CoA + H(+) [RHEA:13725]
  N-acetyl-alpha-D-glucosamine 1-phosphate + UTP + H(+) = UDP-N-acetyl-alpha-D-glucosamine + diphosphate [RHEA:13509]

Pathway: LPS lipid A biosynthesis (bacterial outer membrane biogenesis) in Secundilactobacillus silagei JCM 19001.
